Thiamine metabolism in Halothece sp. PCC 7418
Subsystem of KBase model GCF_000317635.1, a genome-scale metabolic model of Halothece sp. PCC 7418. It holds 5 reactions and 4 genes.
The model file names no subsystems; reactions are grouped by the subsystem or pathway that their identifiers have in BiGG, VMH, KEGG or MetaCyc, so a group may be only a fragment of its pathway.

reaction | equation | compartment | EC | gene rule | PMID
ATP:4-amino-5-hydroxymethyl-2-methylpyrimidine 5-phosphotransferase | ATP + Toxopyrimidine <-> ADP + H+ + 4-Amino-5-phosphomethyl-2-methylpyrimidine | cytosol | 2.7.1.49 | PCC7418_RS09690 | -
ATP:4-amino-2-methyl-5-phosphomethylpyrimidine phosphotransferase | ATP + H+ + 4-Amino-5-phosphomethyl-2-methylpyrimidine <-> ADP + 4-Amino-2-methyl-5-diphosphomethylpyrimidine | cytosol | 2.7.4.7 | PCC7418_RS09690 | -
2-methyl-4-amino-5-hydroxymethylpyrimidine-diphosphate:4-methyl-5-(2-phosphoethyl)-thiazole 2-methyl-4-aminopyridine-5-methenyltransferase | 4-Methyl-5--2-phosphoethyl-thiazole + 4-Amino-2-methyl-5-diphosphomethylpyrimidine <-> PPi + Thiamine phosphate | cytosol | 2.5.1.3 | PCC7418_RS10645 | -
ATP:thiamin-phosphate phosphotransferase | ATP + H+ + Thiamine phosphate <-> ADP + TPP | cytosol | 2.7.4.16 | PCC7418_RS09730 | -
1-Deoxy-D-xylulose-5-phosphate pyruvate-lyase (carboxylating) | Pyruvate + H+ + Glyceraldehyde3-phosphate -> CO2 + 1-deoxy-D-xylulose5-phosphate | cytosol | 2.2.1.7 | PCC7418_RS05440 | -

Genes: PCC7418_RS10645, PCC7418_RS09690, PCC7418_RS05440, PCC7418_RS09730